misc > misc2
Physcomitrium patens, MapMan bin assignment (MapMan 3, cosmoss V1.6)

Identifier: 26.1
Parent bin: misc

Genes assigned to this bin (51):
Pp1s73_47V6.1, Pp1s88_25V6.2, Pp1s15_397V6.1, Pp1s287_32V6.1, Pp1s10_4V6.1, Pp1s51_54V6.1, Pp1s15_397V6.3, Pp1s269_30V6.2, Pp1s38_85V6.1, Pp1s226_16V6.3, Pp1s93_138V6.1, Pp1s144_108V6.3, Pp1s91_234V6.1, Pp1s198_96V6.1, Pp1s226_16V6.4, Pp1s144_108V6.2, Pp1s226_16V6.2, Pp1s260_41V6.2, Pp1s226_16V6.1, Pp1s226_16V6.6, Pp1s122_17V6.1, Pp1s263_60V6.1, Pp1s260_41V6.1, Pp1s128_127V6.1, Pp1s22_345V6.1,
Pp1s76_15V6.1, Pp1s15_397V6.2, Pp1s21_151V6.1, Pp1s226_16V6.5, Pp1s81_195V6.1, Pp1s268_3V6.1, Pp1s93_48V6.1, Pp1s268_3V6.2, Pp1s298_69V6.1, Pp1s32_334V6.3, Pp1s170_32V6.1, Pp1s58_193V6.1, Pp1s5177_1V6.1, Pp1s32_334V6.5, Pp1s68_234V6.1, Pp1s34_443V6.1, Pp1s89_265V6.1, Pp1s88_25V6.1, Pp1s32_334V6.2, Pp1s32_334V6.1, Pp1s144_108V6.1, Pp1s32_334V6.4, Pp1s539_10V6.1, Pp1s88_25V6.3, Pp1s269_30V6.1,
Pp1s89_265V6.2
